# Exopolysaccharide biosynthesis - Neisseria dentiae
KEGG pathway ndn00543
Organism: Neisseria dentiae (Prokaryotes > Bacteria > Betaproteobacteria > Neisseria)
Derived from the reference map by orthology, which does not show that the pathway is active here.
Class: Metabolism > Glycan biosynthesis and metabolism

Extracellular polysaccharides or exopolysaccharides (EPS) are diverse macromolecules synthesized by microorganisms and secreted into the surrounding environment. Major parts of biofilms for bacterial communities are formed by exopolysaccharides, such as colonic acid, alginate, Psl polysaccharide, poly-N-acetyl-glucosamine and vibrio polysaccharide. Other examples of EPSs include amylovoran and stewartan in plant-pathogenic bacteria, as well as industrially used xanthan.

Genes:
* pgaC (H3L92_10330): poly-beta-1,6 N-acetyl-D-glucosamine synthase [K11936; EC 2.4.1.-]
* cysE (H3L92_12550): serine O-acetyltransferase [K00640; EC 2.3.1.30]
